Urate degradation in Roseobacter litoralis Och 149

Class: Purine metabolism. Proteins placed by automatic annotation (unreviewed entries).

Other members. Genes: uraD (RLO149_c003250, F7ZGQ5)
